Root gravitropism

Organism: Triticum spelta subsp. spelta
Source: Plant Reactome R-TSP-9928372; GO: gravitropism (GO:0009630)

Inferred computationally, by protein orthology, from the curated rice pathway; names of forms and residue numbers follow that pathway's proteins.

Parent pathway: Gravitropism under normal or artificial gravity environments
Contains the pathways:
- Starch biosynthesis
- Gravity sensing and statolith sedimentation
- Polar auxin transport
- Root angle formation: elongation and curvature response

Members (sub-pathways included) (214): TraesTSP1A01G106700, TraesTSP1A01G157000, TraesTSP1A01G271400, TraesTSP1A01G337400, TraesTSP1A01G341900, TraesTSP1A01G377300, TraesTSP1A01G382800, TraesTSP1A01G443900, TraesTSP1A01G444000, TraesTSP1A01G454200, TraesTSP1A01G458400, TraesTSP1B01G129000, TraesTSP1B01G164700, TraesTSP1B01G273700, TraesTSP1B01G342900, TraesTSP1B01G386900, TraesTSP1B01G393600, TraesTSP1B01G477200, TraesTSP1B01G481700, TraesTSP1D01G115500, TraesTSP1D01G157600, TraesTSP1D01G271800, TraesTSP1D01G340700, TraesTSP1D01G346100, TraesTSP1D01G384500, TraesTSP1D01G390800, TraesTSP1D01G393600, TraesTSP1D01G463000, TraesTSP1D01G467900, TraesTSP2A01G132900, TraesTSP2A01G239500, TraesTSP2A01G335500, TraesTSP2A01G402000, TraesTSP2A01G484200, TraesTSP2A01G503100, TraesTSP2A01G579200, TraesTSP2B01G073300, TraesTSP2B01G074000, TraesTSP2B01G271900, TraesTSP2B01G359000, TraesTSP2B01G425600, TraesTSP2B01G512300, TraesTSP2B01G531800, TraesTSP2B01G613100, TraesTSP2D01G061600, TraesTSP2D01G061800, TraesTSP2D01G061900, TraesTSP2D01G142600, TraesTSP2D01G252900, TraesTSP2D01G338800, TraesTSP2D01G402800, TraesTSP2D01G491000, TraesTSP2D01G510600, TraesTSP2D01G590000, TraesTSP3A01G049400, TraesTSP3A01G116100, TraesTSP3A01G268400, TraesTSP3A01G306200, TraesTSP3A01G374200, TraesTSP3A01G394000, TraesTSP3A01G581100, TraesTSP3B01G045900, TraesTSP3B01G148600, TraesTSP3B01G303900, TraesTSP3B01G342800, TraesTSP3B01G416000, TraesTSP3B01G435200, TraesTSP3B01G661700, TraesTSP3D01G038700, TraesTSP3D01G125400, TraesTSP3D01G271900, TraesTSP3D01G305500, TraesTSP3D01G374300, TraesTSP3D01G392700, TraesTSP3D01G590100, TraesTSP4A01G033100, TraesTSP4A01G033200, TraesTSP4A01G034700, TraesTSP4A01G110200, TraesTSP4A01G159300, TraesTSP4A01G195700, TraesTSP4A01G278600, TraesTSP4A01G363500, TraesTSP4A01G363600, TraesTSP4A01G418700, TraesTSP4A01G420100, TraesTSP4A01G431600, TraesTSP4A01G445200, TraesTSP4B01G048900, TraesTSP4B01G137100, TraesTSP4B01G175600, TraesTSP4B01G212900, TraesTSP4B01G289100, TraesTSP4B01G290400, TraesTSP4B01G290500, TraesTSP4B01G290600, TraesTSP4D01G049500, TraesTSP4D01G131500, TraesTSP4D01G174900, TraesTSP4D01G212800, TraesTSP4D01G287100, TraesTSP4D01G288300, TraesTSP4D01G288400, TraesTSP4D01G288600, TraesTSP5A01G099600, TraesTSP5A01G108400, TraesTSP5A01G188900, TraesTSP5A01G224800, TraesTSP5A01G260600, TraesTSP5A01G298100, TraesTSP5A01G329100, TraesTSP5A01G498100, TraesTSP5B01G040700, TraesTSP5B01G040800, TraesTSP5B01G109000, TraesTSP5B01G115900, TraesTSP5B01G191600, TraesTSP5B01G231200, TraesTSP5B01G267500, TraesTSP5B01G309700, TraesTSP5B01G309800, TraesTSP5B01G340800, TraesTSP5B01G528200, TraesTSP5B01G576700, TraesTSP5B01G576800, TraesTSP5B01G578000, TraesTSP5D01G115900, TraesTSP5D01G124200, TraesTSP5D01G197900, TraesTSP5D01G240100, TraesTSP5D01G275400, TraesTSP5D01G314600, TraesTSP5D01G344600, TraesTSP5D01G524400, TraesTSP5D01G529600, TraesTSP5D01G529700, TraesTSP5D01G571000, TraesTSP5D01G571100, TraesTSP5D01G571900, TraesTSP5D01G572000, TraesTSP6A01G006500, TraesTSP6A01G150000, TraesTSP6A01G221000, TraesTSP6A01G253800, TraesTSP6A01G289600, TraesTSP6B01G009000, TraesTSP6B01G227100, TraesTSP6B01G290100, TraesTSP6B01G322300, TraesTSP6B01G361700, TraesTSP6D01G008000, TraesTSP6D01G177000, TraesTSP6D01G237500, TraesTSP6D01G237600, TraesTSP6D01G267800, TraesTSP6D01G305200, TraesTSP7A01G072900, TraesTSP7A01G093800, TraesTSP7A01G094600, TraesTSP7A01G126300, TraesTSP7A01G141500, TraesTSP7A01G204300, TraesTSP7A01G272200, TraesTSP7A01G280900, TraesTSP7A01G294700, TraesTSP7A01G310700, TraesTSP7A01G310800, TraesTSP7A01G316100, TraesTSP7A01G361000, TraesTSP7A01G363500, TraesTSP7A01G364100, TraesTSP7A01G532400, TraesTSP7A01G595000, TraesTSP7A01G595100, TraesTSP7A01G595200, TraesTSP7A01G607500, TraesTSP7B01G021900, TraesTSP7B01G038500, TraesTSP7B01G098700, TraesTSP7B01G159200, TraesTSP7B01G176300, TraesTSP7B01G189700, TraesTSP7B01G201900, TraesTSP7B01G203700, TraesTSP7B01G213100, TraesTSP7B01G262800, TraesTSP7B01G265300, TraesTSP7B01G265900, TraesTSP7B01G428300, TraesTSP7B01G506900, TraesTSP7B01G507000, TraesTSP7B01G529500, TraesTSP7D01G074600, TraesTSP7D01G097100, TraesTSP7D01G099100, TraesTSP7D01G132500, TraesTSP7D01G149500, TraesTSP7D01G212600, TraesTSP7D01G277900, TraesTSP7D01G287300, TraesTSP7D01G300700, TraesTSP7D01G313900, TraesTSP7D01G317100, TraesTSP7D01G320500, TraesTSP7D01G375600, TraesTSP7D01G378100, TraesTSP7D01G378800, TraesTSP7D01G525900, TraesTSP7D01G590800, TraesTSP7D01G590900, TraesTSP7D01G591000, TraesTSP7D01G595000, TraesTSP7D01G595200, TraesTSP7D01G605700
Oryza sativa Japonica Group genes: CPK13, CPK5, RBOHE, RBOHF